Organism: Petunia axillaris
Source: MapMan bin assignment (PLAZA 5.0)

Genes assigned to this bin (1):
- Peaxi162Scf00071g00744

MapMan bin: Vesicle trafficking > ER export trafficking > vesicle tethering > TRAPP-I tethering complex > component TRAPPC6/TRS33
Identifier: 22.1.3.1.6
Parent bin: Vesicle trafficking > ER export trafficking > vesicle tethering > TRAPP-I tethering complex
